# Solute transport > carrier-mediated transport > CPA superfamily > CPA-1 family > proton:lithium/sodium cation antiporter (SOS1)

Organism: Brachypodium distachyon
Source: MapMan bin assignment (PLAZA 5.0)

Genes assigned to this bin (1):
- LOC100844706 (sodium/hydrogen exchanger 8)

Identifier: 24.2.8.1.2
Parent bin: Solute transport > carrier-mediated transport > CPA superfamily > CPA-1 family
